UMP biosynthesis via salvage pathway in Pseudogemmobacter humi

Class: Pyrimidine metabolism. Proteins placed by automatic annotation (unreviewed entries).

Sub-pathway: UMP from uracil
Step 1 of 1: uracil phosphoribosyltransferase (EC 2.4.2.9). Genes: upp (XINFAN_02526, A0A3P5XNM2)
  UMP + diphosphate = 5-phospho-alpha-D-ribose 1-diphosphate + uracil [RHEA:13017]
